Pathway: Arginine and proline metabolism - Nonomuraea fuscirosea
KEGG pathway nfs00330
Organism: Nonomuraea fuscirosea (Prokaryotes > Bacteria > Actinomycetota > Nonomuraea)
Genes are placed on KEGG's reference pathway by orthology. The organism may not use every step.
Class: Metabolism > Amino acid metabolism

## Proline metabolism (module M00972, complete in this genome)
(1) L-Ornithine <=> L-Glutamate 5-semialdehyde. L-Ornithine + 2-Oxoglutarate <=> L-Glutamate 5-semialdehyde + L-Glutamate (R00667, EC 2.6.1.13). Catalysed by ornithine--oxo-acid transaminase: rocD (OIE67_34620).
(2) L-Glutamate 5-semialdehyde <=> (S)-1-Pyrroline-5-carboxylate. L-Glutamate 5-semialdehyde <=> (S)-1-Pyrroline-5-carboxylate + H2O (R03314). Non-enzymatic.
(3) (S)-1-Pyrroline-5-carboxylate <=> L-Proline. L-Proline + NAD+ <=> (S)-1-Pyrroline-5-carboxylate + NADH + H+ (R01248, EC 1.5.1.2). Catalysed by pyrroline-5-carboxylate reductase: OIE67_22195, proC (OIE67_45325). Alternatively: L-Proline + NADP+ <=> (S)-1-Pyrroline-5-carboxylate + NADPH + H+ (R01251, EC 1.5.1.2). Catalysed by pyrroline-5-carboxylate reductase: OIE67_22195, proC.
(4) L-Proline => (S)-1-Pyrroline-5-carboxylate. L-Proline + Quinone <=> (S)-1-Pyrroline-5-carboxylate + Hydroquinone (R01253, EC 1.5.5.2). Catalysed by proline dehydrogenase: OIE67_27320, OIE67_45330.

## Proline biosynthesis, glutamate => proline (module M00015, complete in this genome)
(1) L-Glutamate => L-Glutamyl 5-phosphate. ATP + L-Glutamate <=> ADP + L-Glutamyl 5-phosphate (R00239, EC 2.7.2.11). Catalysed by glutamate 5-kinase: proB (OIE67_05685).
(2) L-Glutamyl 5-phosphate => L-Glutamate 5-semialdehyde. L-Glutamate 5-semialdehyde + Orthophosphate + NADP+ <=> L-Glutamyl 5-phosphate + NADPH + H+ (R03313, EC 1.2.1.41). Catalysed by glutamate-5-semialdehyde dehydrogenase: OIE67_05690.
(3) L-Glutamate 5-semialdehyde <=> (S)-1-Pyrroline-5-carboxylate. L-Glutamate 5-semialdehyde <=> (S)-1-Pyrroline-5-carboxylate + H2O (R03314). Non-enzymatic.
(4) (S)-1-Pyrroline-5-carboxylate <=> L-Proline. Reaction R01251 (OIE67_22195, proC), as in step 3 of module M00972.

## Polyamine biosynthesis, arginine => ornithine => putrescine (module M00134, partly present)
(1) L-Arginine => L-Ornithine. L-Arginine + H2O <=> L-Ornithine + Urea (R00551, EC 3.5.3.1). Catalysed by arginase: OIE67_04690, OIE67_05115, OIE67_38480. Alternatively: L-Arginine + 2 H2O <=> L-Ornithine + CO2 + 2 Ammonia (R13308, EC 3.5.3.27). Catalysed by arginine dihydrolase: OIE67_34615.
(2) L-Ornithine => Putrescine. Reaction R00670. No gene is listed for this step.

## Polyamine biosynthesis, arginine => agmatine => putrescine => spermidine (module M00133, partly present)
(1) L-Arginine => Agmatine. L-Arginine <=> Agmatine + CO2 (R00566, EC 4.1.1.19). Catalysed by arginine decarboxylase: OIE67_17015.
(2) Agmatine => Putrescine. Agmatine + H2O <=> Putrescine + Urea (R01157, EC 3.5.3.11). Catalysed by agmatinase: speB (OIE67_05085), OIE67_14035.
(3) New starting compound: S-Adenosyl-L-methionine => S-Adenosylmethioninamine. Reaction R00178. No gene is listed for this step.
(4) S-Adenosylmethioninamine + Putrescine => Spermidine. Reaction R01920. No gene is listed for this step.

## Further reactions
* N4-Acetylaminobutanal => 4-Acetamidobutanoate. N4-Acetylaminobutanal + NAD+ + H2O <=> 4-Acetamidobutanoate + NADH + H+ (R05050, EC 1.2.1.3). Catalysed by aldehyde dehydrogenase (NAD+): OIE67_01535, OIE67_04545, OIE67_05400, OIE67_17745, OIE67_20795, OIE67_43795, OIE67_51195.
* L-Glutamate 5-semialdehyde => L-Glutamate. L-Glutamate 5-semialdehyde + NADP+ + H2O <=> L-Glutamate + NADPH + H+ (R13148, EC 1.2.1.88). Catalysed by 1-pyrroline-5-carboxylate dehydrogenase: pruA (OIE67_27325).
* N(omega)-Hydroxyarginine => Nitric oxide. 2 N(omega)-Hydroxyarginine + Reduced flavodoxin + 2 Oxygen <=> 2 L-Citrulline + 2 Nitric oxide + Oxidized flavodoxin + 2 H2O (R11713, EC 1.14.14.47). Catalysed by nitric-oxide synthase, bacterial: OIE67_34210.
* 4-Guanidinobutanamide => 4-Guanidinobutanoate. 4-Guanidinobutanamide + H2O <=> 4-Guanidinobutanoate + Ammonia (R03180, EC 3.5.1.4). Catalysed by amidase: OIE67_09710, OIE67_19870, OIE67_28065, OIE67_43775, OIE67_47195.
* L-Arginine => N(omega)-Hydroxyarginine. 2 L-Arginine + 2 Reduced flavodoxin + 2 Oxygen <=> 2 N(omega)-Hydroxyarginine + 2 Oxidized flavodoxin + 2 H2O (R11712, EC 1.14.14.47). Catalysed by nitric-oxide synthase, bacterial: OIE67_34210.
* 4-Aminobutyraldehyde => 4-Aminobutanoate. 4-Aminobutyraldehyde + NADP+ + H2O <=> 4-Aminobutanoate + NADPH + H+ (R01986, EC 1.2.1.3). Catalysed by aldehyde dehydrogenase (NAD+): OIE67_01535, OIE67_04545, OIE67_05400, OIE67_17745, OIE67_20795, OIE67_43795, OIE67_51195.
* 4-Aminobutyraldehyde => 4-Aminobutanoate. 4-Aminobutyraldehyde + NAD+ + H2O <=> 4-Aminobutanoate + NADH + H+ (R02549, EC 1.2.1.19, 1.2.1.3). Catalysed by aldehyde dehydrogenase (NAD+): OIE67_01535, OIE67_04545, OIE67_05400, OIE67_17745, OIE67_20795, OIE67_43795, OIE67_51195; aminobutyraldehyde dehydrogenase: OIE67_37170.
* Spermidine => 4-Aminobutyraldehyde. Spermidine + Oxygen + H2O <=> 1,3-Diaminopropane + 4-Aminobutyraldehyde + Hydrogen peroxide (R01914, EC 1.5.99.6). Catalysed by spermidine dehydrogenase: OIE67_48930.
* Spermidine => 4-Aminobutyraldehyde. Spermidine + Acceptor + H2O <=> 1,3-Diaminopropane + 4-Aminobutyraldehyde + Reduced acceptor (R01915, EC 1.5.99.6). Catalysed by spermidine dehydrogenase: OIE67_48930.
* N-Methylhydantoin <=> N-Carbamoylsarcosine. ATP + N-Methylhydantoin + 2 H2O <=> ADP + Orthophosphate + N-Carbamoylsarcosine (R03187, EC 3.5.2.14). Catalysed by N-methylhydantoinase A: OIE67_08365, OIE67_15045, OIE67_16300, OIE67_29620, OIE67_46735; N-methylhydantoinase B: OIE67_07645, OIE67_08370, OIE67_15040, OIE67_16305, OIE67_29625, OIE67_46730.
* L-Glutamate 5-semialdehyde => L-Glutamate. L-Glutamate 5-semialdehyde + NAD+ + H2O <=> L-Glutamate + NADH + H+ (R00245, EC 1.2.1.88). Catalysed by 1-pyrroline-5-carboxylate dehydrogenase: pruA.
* (S)-1-Pyrroline-5-carboxylate => L-Glutamate. (S)-1-Pyrroline-5-carboxylate + NAD+ + 2 H2O <=> L-Glutamate + NADH + H+ (R00707, EC 1.2.1.88). Catalysed by 1-pyrroline-5-carboxylate dehydrogenase: pruA.
* L-1-Pyrroline-3-hydroxy-5-carboxylate => Hydroxyproline. Hydroxyproline + NAD+ <=> L-1-Pyrroline-3-hydroxy-5-carboxylate + NADH + H+ (R03291, EC 1.5.1.2). Catalysed by pyrroline-5-carboxylate reductase: OIE67_22195, proC.
* L-1-Pyrroline-3-hydroxy-5-carboxylate => Hydroxyproline. Hydroxyproline + NADP+ <=> L-1-Pyrroline-3-hydroxy-5-carboxylate + NADPH + H+ (R03293, EC 1.5.1.2). Catalysed by pyrroline-5-carboxylate reductase: OIE67_22195, proC.
* L-4-Hydroxyglutamate semialdehyde => L-erythro-4-Hydroxyglutamate. L-erythro-4-Hydroxyglutamate + NADH + H+ <=> L-4-Hydroxyglutamate semialdehyde + NAD+ + H2O (R05051, EC 1.2.1.88). Catalysed by 1-pyrroline-5-carboxylate dehydrogenase: pruA.
* L-erythro-4-Hydroxyglutamate => (4R)-4-Hydroxy-2-oxoglutarate. L-erythro-4-Hydroxyglutamate + 2-Oxoglutarate <=> (4R)-4-Hydroxy-2-oxoglutarate + L-Glutamate (R05052, EC 2.6.1.1). Catalysed by aspartate aminotransferase: OIE67_15330, OIE67_42385, OIE67_47130.
* L-1-Pyrroline-3-hydroxy-5-carboxylate => L-erythro-4-Hydroxyglutamate. L-1-Pyrroline-3-hydroxy-5-carboxylate + NAD+ + 2 H2O <=> L-erythro-4-Hydroxyglutamate + NADH + H+ (R04444, EC 1.2.1.88). Catalysed by 1-pyrroline-5-carboxylate dehydrogenase: pruA.
* L-1-Pyrroline-3-hydroxy-5-carboxylate => L-erythro-4-Hydroxyglutamate. L-1-Pyrroline-3-hydroxy-5-carboxylate + NADP+ + 2 H2O <=> L-erythro-4-Hydroxyglutamate + NADPH + H+ (R04445, EC 1.2.1.88). Catalysed by 1-pyrroline-5-carboxylate dehydrogenase: pruA.
* L-Proline <=> D-Proline (R01255, EC 5.1.1.4). Catalysed by proline racemase: OIE67_12495, OIE67_12500.
* Peptide => L-Proline. Peptide + H2O <=> L-Proline + Peptide (R00135, EC 3.4.11.5). Catalysed by proline iminopeptidase: pip (OIE67_38090), pip (OIE67_53720).

## Other genes on the map
* speB (OIE67_20990): agmatinase [K25365; EC 3.5.3.7, 3.5.3.10]

## Compounds on the reference map, across all species
Peptide; S-Adenosyl-L-methionine; Pyruvate; L-Glutamate; Glyoxylate; L-Arginine; L-Ornithine; Urea; Putrescine; L-Proline; Agmatine; Sarcosine; p-Coumaroyl-CoA; Creatine; Spermidine; 4-Aminobutanoate; Feruloyl-CoA; 5-Aminopentanoate; N-Carbamoylputrescine; L-Aspartate 4-semialdehyde; Nitric oxide; 4-Aminobutyraldehyde; Guanidinoacetate; Spermine; D-Proline; Creatinine; Homocarnosine; 1,3-Diaminopropane; 4-Guanidinobutanoate; N-Carbamoylsarcosine; 5-Amino-2-oxopentanoic acid; S-Adenosylmethioninamine; Hydroxyproline; L-Glutamate 5-semialdehyde; N-Acetyl-L-glutamate 5-semialdehyde; Nopaline; Phosphocreatine; N-Methylhydantoin; 4-Guanidinobutanal; N-Acetylputrescine; 4-Acetamidobutanoate; 4-Guanidinobutanamide; Phosphoguanidinoacetate; L-Glutamyl 5-phosphate; N2-Succinyl-L-arginine; Norspermidine; N2-Succinyl-L-ornithine; 1-Pyrroline-2-carboxylate; 5-Guanidino-2-oxopentanoate; (S)-1-Pyrroline-5-carboxylate; Octopine; L-1-Pyrroline-3-hydroxy-5-carboxylate; trans-3-Hydroxy-L-proline; N-Succinyl-L-glutamate; N-Succinyl-L-glutamate 5-semialdehyde; N(omega)-Hydroxyarginine; N4-Acetylaminobutanal; L-4-Hydroxyglutamate semialdehyde; L-Arginine phosphate; (4R)-4-Hydroxy-2-oxoglutarate; L-erythro-4-Hydroxyglutamate; Feruloylputrescine; gamma-L-Glutamylputrescine; gamma-Glutamyl-gamma-aminobutyraldehyde; 4-(L-gamma-Glutamylamino)butanoate; Carboxyspermidine; Carboxynorspermidine; p-Coumaroylputrescine; cis-3-Hydroxy-L-proline; N1-(3-Aminopropyl)agmatine; N1-[(S)-3-amino-3-carboxypropyl]agmatine

## Modules complete in this genome
* Proline biosynthesis, glutamate => proline (M00015)
* Proline degradation, proline => glutamate (M00970)
* Proline metabolism (M00972)

## Related pathways
* Citrate cycle (TCA cycle); Arginine biosynthesis; Alanine, aspartate and glutamate metabolism; Glycine, serine and threonine metabolism; Cysteine and methionine metabolism; Lysine degradation; beta-Alanine metabolism; D-Amino acid metabolism; Glutathione metabolism; Glyoxylate and dicarboxylate metabolism; Butanoate metabolism; Pantothenate and CoA biosynthesis
